Proteasomal Pup-dependent pathway in Micromonospora eburnea

Class: Protein degradation. Proteins placed by automatic annotation (unreviewed entries).

Other members. Genes: pafA (GA0070604_2465, A0A1C6UD06), pup (GA0070604_2460, A0A1C6UDF5), prcB (GA0070604_2462, A0A1C6UDH5), prcA (GA0070604_2463, A0A1C6UDM4)
